# Insulin signaling pathway - Tympanuchus pallidicinctus (lesser prairie-chicken)
KEGG pathway tpai04910
Organism: Tympanuchus pallidicinctus (lesser prairie-chicken) (Eukaryotes > Animals > Birds > Galliformes)
Genes are placed on KEGG's reference pathway by orthology. The organism may not use every step.
Class: Organismal Systems > Endocrine system

Interactions and regulation (reference wiring, genes placed by orthology):
- INS activates INSR.
- INSR activates IRS1/IRS4/IRS2 by phosphorylation.
- IRS1/IRS4/IRS2 activates PIK3CA group (PIK3CA, PIK3CB, PIK3CD, PIK3R3, PIK3R1, PIK3R2).
- PIK3CA group activates PRKCZ and PDPK1 via Phosphatidylinositol-3,4,5-trisphosphate.
- PDPK1 activates AKT1/AKT3 by phosphorylation.
- PDPK1 activates PRKCZ by phosphorylation.
- AKT1/AKT3 activates PDE3B by phosphorylation.
- AKT1/AKT3 inhibits GSK3B by phosphorylation.
- AKT1/AKT3 acts indirectly on PPP1CB group (PPP1CB, PPP1CC, PPP1CA, PPP1R3A, PPP1R3C, PPP1R3B, PPP1R3D, PPP1R3E, 128089973 [PPP1R3]).
- GSK3B inhibits GYS2 by phosphorylation.
- GYS2 activates Starch.
- PPP1CB group inhibits PHKG1 group (PHKG1, CALML4, CALM2, CALM1, PHKA1, PHKA2, PHKB, 128079715 [CALM]) by dephosphorylation.
- PPP1CB group activates GYS2 by dephosphorylation.
- PHKG1 group activates PYGL/128089618 [PYG] by phosphorylation.
- PYGL/128089618 [PYG] inhibits Starch.
- PDE3B inhibits 3',5'-Cyclic AMP.
- 3',5'-Cyclic AMP activates PRKACB group (PRKACB, PRKAR2A, PRKAR1B, PRKAR2B, PRKAR1A).

Genes:
- INS (128086622): insulin [K04526]
- INSR (128088836): insulin receptor [K04527; EC 2.7.10.1]
- IRS1 (128081773): insulin receptor substrate 1 [K16172]
- IRS4 (128075836): insulin receptor substrate 4 [K07187]
- IRS2 (128092214): insulin receptor substrate 2 isoform X1 [K07187]
- PIK3R3 (128072383): phosphatidylinositol 3-kinase regulatory subunit gamma isoform X1 [K02649]
- PIK3R1 (128074427): phosphatidylinositol 3-kinase regulatory subunit alpha isoform X1 [K02649]
- PIK3R2 (128088982): phosphatidylinositol 3-kinase regulatory subunit beta [K02649]
- PIK3CA (128082424): phosphatidylinositol 4,5-bisphosphate 3-kinase catalytic subunit alpha isoform [K00922; EC 2.7.1.153]
- PIK3CB (128082641): phosphatidylinositol 4,5-bisphosphate 3-kinase catalytic subunit beta isoform isoform X1 [K00922; EC 2.7.1.153]
- PIK3CD (128084838): phosphatidylinositol 4,5-bisphosphate 3-kinase catalytic subunit delta isoform isoform X1 [K00922; EC 2.7.1.153]
- PDPK1 (128078925): 3-phosphoinositide-dependent protein kinase 1 isoform X1 [K06276; EC 2.7.11.1]
- AKT1 (128085876): RAC-alpha serine/threonine-protein kinase [K04456; EC 2.7.11.1]
- AKT3 (128086784): RAC-gamma serine/threonine-protein kinase [K04456; EC 2.7.11.1]
- GSK3B (128072414): glycogen synthase kinase-3 beta [K03083; EC 2.7.11.26]
- GYS2 (128084501): glycogen [starch] synthase, liver [K00693; EC 2.4.1.11]
- PPP1CB (128076356): serine/threonine-protein phosphatase PP1-beta catalytic subunit isoform X1 [K06269; EC 3.1.3.16]
- PPP1CC (128084646): serine/threonine-protein phosphatase PP1-gamma catalytic subunit [K06269; EC 3.1.3.16]
- PPP1CA (128086790): serine/threonine-protein phosphatase PP1-alpha catalytic subunit [K06269; EC 3.1.3.16]
- PPP1R3A (128073264): protein phosphatase 1 regulatory subunit 3A [K07189]
- PPP1R3C (128077742): protein phosphatase 1 regulatory subunit 3C [K07189]
- PPP1R3B (128080253): protein phosphatase 1 regulatory subunit 3B isoform X1 [K07189]
- PPP1R3D (128080809): protein phosphatase 1 regulatory subunit 3D [K07189]
- PPP1R3E (128082759): protein phosphatase 1 regulatory subunit 3E [K07189]
- 128089973: protein phosphatase 1 regulatory subunit 3C-B-like [K07189]
- PHKG1 (128083704): phosphorylase b kinase gamma catalytic chain, skeletal muscle/heart isoform [K00871; EC 2.7.11.19]
- PHKA1 (128076114): phosphorylase b kinase regulatory subunit alpha, skeletal muscle isoform isoform X1 [K07190]
- PHKA2 (128076396): phosphorylase b kinase regulatory subunit alpha, liver isoform isoform X1 [K07190]
- PHKB (128081883): phosphorylase b kinase regulatory subunit beta isoform X1 [K07190]
- CALML4 (128075286): calmodulin-like protein 4 isoform X1 [K02183]
- CALM2 (128078959): calmodulin-2 [K02183]
- 128079715: calmodulin, striated muscle [K02183]
- CALM1 (128085815): calmodulin-1 [K02183]
- PYGL (128087182): glycogen phosphorylase, liver form [K00688; EC 2.4.1.1]
- 128089618: glycogen phosphorylase, brain form [K00688; EC 2.4.1.1]
- PDE3B (128087052): cGMP-inhibited 3',5'-cyclic phosphodiesterase 3B isoform X1 [K13296; EC 3.1.4.17]
- PRKACB (128072854): cAMP-dependent protein kinase catalytic subunit beta isoform X1 [K04345; EC 2.7.11.11]
- PRKAR2A (128078561): cAMP-dependent protein kinase type II-alpha regulatory subunit isoform X1 [K04739]
- PRKAR1B (128079035): cAMP-dependent protein kinase type I-beta regulatory subunit [K04739]
- PRKAR2B (128079604): cAMP-dependent protein kinase type II-beta regulatory subunit isoform X1 [K04739]
- PRKAR1A (128082951): cAMP-dependent protein kinase type I-alpha regulatory subunit [K04739]
- PRKCZ (128085020): protein kinase [K18952; EC 2.7.11.13]
